UDP-4-deoxy-4-formamido-beta-L-arabinose biosynthesis in Agarivorans albus MKT 106

Class: Nucleotide-sugar biosynthesis. Proteins placed by automatic annotation (unreviewed entries).

Sub-pathway: UDP-4-deoxy-4-formamido-beta-L-arabinose from UDP-alpha-D-glucuronate
Step 1 of 3: UDP-glucuronic acid oxidase (UDP-4-keto-hexauronic acid decarboxylating) (EC 1.1.1.305); UDP-4-amino-4-deoxy-L-arabinose formyltransferase (EC 2.1.2.13). Genes: arnA (AALB_0183, R9PFS0)
  UDP-alpha-D-glucuronate + NAD(+) = UDP-beta-L-threo-pentopyranos-4-ulose + CO2 + NADH [RHEA:24702]
  UDP-4-amino-4-deoxy-beta-L-arabinose + (6R)-10-formyltetrahydrofolate = UDP-4-deoxy-4-formamido-beta-L-arabinose + (6S)-5,6,7,8-tetrahydrofolate + H(+) [RHEA:24706]
